Glycine and Serine Metabolism in Fictibacillus macauensis ZFHKF 1
Subsystem of EMBL GEMs Fictibacillus macauensis ZFHKF 1, a genome-scale metabolic model of Fictibacillus macauensis ZFHKF 1. It holds 11 reactions and 13 genes.
The model file names no subsystems; reactions are grouped by the subsystem or pathway that their identifiers have in BiGG, VMH, KEGG or MetaCyc, so a group may be only a fragment of its pathway.

- NADP+ + D-Serine ⇌ 2-Aminomalonate semialdehyde + H+ + NADPH in the cytosol. D-serine dehydrogenase, encoded by WP_007200464.1.
- NADP+ + L-Serine ⇌ 2-Aminomalonate semialdehyde + H+ + NADPH in the cytosol. L-serine dehydrogenase (EC 1.1.1.276), encoded by WP_007200464.1.
- ATP + (R)-Glycerate → D-Glycerate 2-phosphate + ADP + H+ in the cytosol. Glycerate kinase (EC 2.7.1.31), no gene assigned.
- 3-Phospho-D-glycerate + NAD+ → 3-Phosphohydroxypyruvate + H+ + NADH in the cytosol. Phosphoglycerate dehydrogenase (EC 1.1.1.95), encoded by WP_007200748.1 or WP_007201451.1 or WP_007203227.1 or WP_007203261.1.
- 3-Phosphohydroxypyruvate + L-Glutamate → 2-Oxoglutarate + O-Phospho-L-serine in the cytosol. Phosphoserine transaminase (EC 2.6.1.52), encoded by WP_007201781.1.
- H2O + O-Phospho-L-serine → Phosphate + L-Serine in the cytosol. Phosphoserine phosphatase (L-serine) (EC 3.1.3.3), encoded by WP_007200236.1.
- L-Serine + 5,6,7,8-Tetrahydrofolate ⇌ Glycine + H2O + 5,10-Methylenetetrahydrofolate in the cytosol. Glycine hydroxymethyltransferase, reversible (EC 2.1.2.1), encoded by WP_083842091.1.
- Acetyl-CoA + Glycine ⇌ L-2-Amino-3-oxobutanoate + CoA in the cytosol. Glycine C-acetyltransferase (EC 2.3.1.37), encoded by WP_007201465.1.
- L-Serine → Ammonium + Pyruvate in the cytosol. L-serine deaminase (EC 4.3.1.19), encoded by WP_007202506.1 and WP_007202507.1.
- H2O + O2 + Sarcosine → Formaldehyde + Glycine + Hydrogen peroxide in the cytosol. Sarcosine oxidase (EC 1.5.3.1), encoded by WP_007201678.1.
- D-Serine → Ammonium + Pyruvate in the cytosol. D-serine deaminase (EC 4.3.1.18), encoded by WP_007203325.1.

Genes: WP_007200464.1, WP_083842091.1, WP_007201465.1, WP_007200748.1, WP_007201451.1, WP_007203227.1, WP_007203261.1, WP_007201781.1, WP_007200236.1, WP_007201678.1, WP_007203325.1, WP_007202506.1, WP_007202507.1